L-histidine degradation VI in Minicystis rosea
Subsystem of Minicystis-rosea (paromita98/RECONSTRUCTION-OF-GENOME-SCALE-METABOLIC-MODEL), a genome-scale metabolic model of Minicystis rosea. It holds 3 reactions and 3 genes.

1. L-histidine ammonia-lyase (urocanate-forming), EC 4.3.1.3
   L-Histidine → NH3 + Urocanate  (cytosol)
   Genes: NZ_CP016211_1_6618195_6619724
   KEGG R01168; MetaNetX MNXR100639

2. 4,5-Dihydro-4-oxo-5-imidazolepropanoate hydro-lyase, EC 4.2.1.49
   H2O + Urocanate → H+ + 4-Imidazolone-5-propanoate  (cytosol)
   Genes: NZ_CP016211_1_9913608_9911959
   KEGG R02914; MetaNetX MNXR105150

3. 4-imidazolone-5-propanoate amidohydrolase, EC 3.5.2.7
   H+ + H2O + 4-Imidazolone-5-propanoate → N-Formimino-L-glutamate  (cytosol)
   Genes: NZ_CP016211_1_4676024_4674999
   KEGG R02288; MetaNetX MNXR100896

Genes: NZ_CP016211_1_6618195_6619724, NZ_CP016211_1_4676024_4674999, NZ_CP016211_1_9913608_9911959